Pathway: Valine, leucine and isoleucine biosynthesis - Segatella baroniae
KEGG pathway sbao00290
Organism: Segatella baroniae (Prokaryotes > Bacteria > Bacteroidota > Segatella)
Genes are placed on KEGG's reference pathway by orthology. The organism may not use every step.
Only part of this genome's gene assignments is listed here.
Class: Metabolism > Amino acid metabolism

## Valine/isoleucine biosynthesis, pyruvate => valine / 2-oxobutanoate => isoleucine (module M00019, complete in this genome)
1) Pyruvate => (S)-2-Acetolactate. (S)-2-Acetolactate + CO2 <=> 2 Pyruvate (R00226, EC 2.2.1.6). Catalysed by acetolactate synthase I/II/III large subunit: ilvB (L6469_05280); acetolactate synthase I/III small subunit: ilvN (L6469_05275).
2) (S)-2-Acetolactate <=> 3-Hydroxy-3-methyl-2-oxobutanoic acid (R05071, EC 1.1.1.86). Catalysed by ketol-acid reductoisomerase: ilvC (L6469_05265).
3) 3-Hydroxy-3-methyl-2-oxobutanoic acid <=> (R)-2,3-Dihydroxy-3-methylbutanoate. (R)-2,3-Dihydroxy-3-methylbutanoate + NADP+ <=> 3-Hydroxy-3-methyl-2-oxobutanoic acid + NADPH + H+ (R04440, EC 1.1.1.86). Catalysed by ketol-acid reductoisomerase: ilvC.
- Alternative to steps 2-3: (S)-2-Acetolactate => (R)-2,3-Dihydroxy-3-methylbutanoate. (R)-2,3-Dihydroxy-3-methylbutanoate + NADP+ <=> (S)-2-Acetolactate + NADPH + H+ (R04439, EC 1.1.1.86). Catalysed by ketol-acid reductoisomerase: ilvC.
4) (R)-2,3-Dihydroxy-3-methylbutanoate => 3-Methyl-2-oxobutanoic acid. (R)-2,3-Dihydroxy-3-methylbutanoate <=> 3-Methyl-2-oxobutanoic acid + H2O (R04441, EC 4.2.1.9). Catalysed by dihydroxy-acid dehydratase: ilvD (L6469_05285).
5) 3-Methyl-2-oxobutanoic acid => L-Valine. Reaction R01214.
6) New starting compound: 2-Oxobutanoate => (S)-2-Aceto-2-hydroxybutanoate. Pyruvate + 2-Oxobutanoate <=> (S)-2-Aceto-2-hydroxybutanoate + CO2 (R08648, EC 2.2.1.6). Catalysed by acetolactate synthase I/II/III large subunit: ilvB; acetolactate synthase I/III small subunit: ilvN.
7) (S)-2-Aceto-2-hydroxybutanoate <=> (R)-3-Hydroxy-3-methyl-2-oxopentanoate (R05069, EC 1.1.1.86). Catalysed by ketol-acid reductoisomerase: ilvC.
8) (R)-3-Hydroxy-3-methyl-2-oxopentanoate <=> (R)-2,3-Dihydroxy-3-methylpentanoate. (R)-2,3-Dihydroxy-3-methylpentanoate + NADP+ <=> (R)-3-Hydroxy-3-methyl-2-oxopentanoate + NADPH + H+ (R05068, EC 1.1.1.86). Catalysed by ketol-acid reductoisomerase: ilvC.
9) (R)-2,3-Dihydroxy-3-methylpentanoate => (S)-3-Methyl-2-oxopentanoic acid. (R)-2,3-Dihydroxy-3-methylpentanoate <=> (S)-3-Methyl-2-oxopentanoic acid + H2O (R05070, EC 4.2.1.9). Catalysed by dihydroxy-acid dehydratase: ilvD.
10) (S)-3-Methyl-2-oxopentanoic acid => L-Isoleucine. Reaction R02199.

## Isoleucine biosynthesis, pyruvate => 2-oxobutanoate (module M00535, complete in this genome)
1) Pyruvate => (R)-2-Methylmalate. Reaction R07399.
2) (R)-2-Methylmalate => 2-Methylmaleate. (R)-2-Methylmalate <=> 2-Methylmaleate + H2O (R03896, EC 4.2.1.35). Catalysed by 3-isopropylmalate/(R)-2-methylmalate dehydratase large subunit: leuC (L6469_02670); 3-isopropylmalate/(R)-2-methylmalate dehydratase small subunit: leuD (L6469_02675).
3) 2-Methylmaleate => D-erythro-3-Methylmalate. 2-Methylmaleate + H2O <=> D-erythro-3-Methylmalate (R03898, EC 4.2.1.35). Catalysed by 3-isopropylmalate/(R)-2-methylmalate dehydratase large subunit: leuC; 3-isopropylmalate/(R)-2-methylmalate dehydratase small subunit: leuD.
4) D-erythro-3-Methylmalate => 2-Oxobutanoate. 2-Oxobutanoate + CO2 + NADH + H+ <=> D-erythro-3-Methylmalate + NAD+ (R00994, EC 1.1.1.85). Catalysed by 3-isopropylmalate dehydrogenase: leuB (L6469_02685).

## Leucine biosynthesis, 2-oxoisovalerate => 2-oxoisocaproate (module M00432, complete in this genome)
1) 3-Methyl-2-oxobutanoic acid + Acetyl-CoA => alpha-Isopropylmalate. Reaction R01213.
2) alpha-Isopropylmalate <=> (2R,3S)-3-Isopropylmalate. alpha-Isopropylmalate <=> 2-Isopropylmaleate + H2O (R03968, EC 4.2.1.33). Catalysed by 3-isopropylmalate/(R)-2-methylmalate dehydratase large subunit: leuC; 3-isopropylmalate/(R)-2-methylmalate dehydratase small subunit: leuD. Then: (2R,3S)-3-Isopropylmalate <=> 2-Isopropylmaleate + H2O (R04001, EC 4.2.1.33). Catalysed by 3-isopropylmalate/(R)-2-methylmalate dehydratase large subunit: leuC; 3-isopropylmalate/(R)-2-methylmalate dehydratase small subunit: leuD.
3) (2R,3S)-3-Isopropylmalate => 4-Methyl-2-oxopentanoate. (2R,3S)-3-Isopropylmalate + NAD+ <=> (2S)-2-Isopropyl-3-oxosuccinate + NADH + H+ (R04426, EC 1.1.1.85). Catalysed by 3-isopropylmalate dehydrogenase: leuB. Then: 4-Methyl-2-oxopentanoate + CO2 <=> (2S)-2-Isopropyl-3-oxosuccinate (R01652). Non-enzymatic.

## Further reactions
- L-Threonine => 2-Oxobutanoate. L-Threonine <=> 2-Oxobutanoate + Ammonia (R00996, EC 4.3.1.19). Catalysed by threonine dehydratase: ilvA (L6469_06860).

## Modules complete in this genome
- Valine/isoleucine biosynthesis, pyruvate => valine / 2-oxobutanoate => isoleucine (M00019)
- Isoleucine biosynthesis, pyruvate => 2-oxobutanoate (M00535)
- Isoleucine biosynthesis, threonine => 2-oxobutanoate => isoleucine (M00570)
- Leucine biosynthesis, 2-oxoisovalerate => 2-oxoisocaproate (M00432)
